formate assimilation into 5,10-methylenetetrahydrofolate

Organism: Zea mays CML277
Source: MaizeGDB_E2P2_CML277 E2P2 pathway table (computationally predicted pathway/genome database)

Reaction steps:
1. a tetrahydrofolate + ATP + formate <=> an N10-formyltetrahydrofolate + ADP + phosphate (EC 6.3.4.3; FORMATETHFLIG-RXN)
   enzyme: formate--tetrahydrofolate ligase, encoded by Zm00024ab321310
2. an N10-formyltetrahydrofolate + H+ <=> a 5,10-methenyltetrahydrofolate + H2O (EC 3.5.4.9; METHENYLTHFCYCLOHYDRO-RXN)
   enzyme: methenyltetrahydrofolate cyclohydrolase, encoded by Zm00024ab099800, Zm00024ab211670, Zm00024ab361960
3. a 5,10-methenyltetrahydrofolate + NADPH <=> a 5,10-methylenetetrahydrofolate + NADP+ (EC 1.5.1.5; METHYLENETHFDEHYDROG-NADP-RXN)
   enzyme: methylenetetrahydrofolate dehydrogenase (NADP(+)), encoded by Zm00024ab099800, Zm00024ab211670, Zm00024ab361960

Genes (4): Zm00024ab321310, Zm00024ab099800, Zm00024ab211670, Zm00024ab361960

Identifier: PWY-1722
Pathway class: C1 Compound Utilization and Assimilation
Linked pathways: an N10-formyltetrahydrofolate -> 5-aminoimidazole ribonucleotide biosynthesis I
Evidence in the reference record: computational

Summary (from the reference record of this pathway):
General Background The transfer of one-carbon units is essential in several pathways of cellular metabolism. In many of these processes, one-carbon transfers are mediated by the coenzyme tetrahydrofolate (THF). Modified derivatives of THF supply the activated one-carbon units required for the biosynthesis of purines, thymidylate, L-methionine, L-histidine, (R)-pantothenate, and formylmethionyl-tRNAfmet. Various catabolic reactions generate specific one-carbon derivatives of THF, which are then interconverted between different oxidation states. The enzymes involved are EC 6.3.4.3, formate—tetrahydrofolate ligase, EC 3.5.4.9, methenyltetrahydrofolate cyclohydrolase, and EC 1.5.1.5, methylenetetrahydrofolate dehydrogenase (NADP+). In many eukaryotes (plants excluded) these three activities are catalyzed by a single trifunctional enzyme known as the C1-THF synthase. In the yeast Saccharomyces cerevisiae it has been shown that two forms of this enzyme exist - a cytosolic enzyme, and a mitochondrial enzyme [PMID 2836393]. About this pathway in methylotrophs Methylotrophic bacteria produce very large amounts of formaldehyde, which serves as a central intermediate in biosynthesis. It has been suggested that the formaldehyde concentration in the cytoplasm of a methylotroph would rise to 100mM in less than 1 minute if formaldehyde consumption would stop [PMID 11073907]. Several different pathways for Formaldehyde Oxidation are known in bacteria, encoded by unrelated or distantly related genes. In a pathway of major importance in methylotrophs, formaldehyde is converted to formate by enzymes that utilize the "archaea-like" cofactor tetrahydromethanopterin (H4MPT) (see formaldehyde oxidation V (H4MPT pathway)). The formate is then directed to the serine cycle for biosynthesis of metabolic building blocks. This pathway is utilized in methylotrophs for the assimilation of the formate into 5,10-methylene-tetrahydrofolate, which is fed to the serine cycle [PMID 14645277]. Note that the tetrahydrofolate-based pathway shown here is a major biosynthetic pathway, while the tetrahydromethanopterin pathway is used mostly for the generation of reducing power and ATP.
